Organism: Vibrio agarilyticus. Proteins placed by automatic annotation (unreviewed entries).

Sub-pathway: malonyl-CoA from acetyl-CoA
Step 1 of 1: biotin carboxylase (EC 6.3.4.14). Genes: accC (HGP28_13900, A0A7X8TSW6)
  N(6)-biotinyl-L-lysyl-[protein] + hydrogencarbonate + ATP = N(6)-carboxybiotinyl-L-lysyl-[protein] + ADP + phosphate + H(+) [RHEA:13501]
Step 1 of 1: acetyl-CoA carboxytransferase (EC 2.1.3.15). Genes: accA (HGP28_09730, A0A7X8TR05), accD (HGP28_10305, A0A7X8YGR3)
  N(6)-carboxybiotinyl-L-lysyl-[protein] + acetyl-CoA = N(6)-biotinyl-L-lysyl-[protein] + malonyl-CoA [RHEA:54728]

Pathway: malonyl-CoA biosynthesis (lipid metabolism) in Vibrio agarilyticus.
